PpGpp biosynthesis in [Ruminococcus] lactaris ATCC 29176

Class: Purine metabolism. Proteins placed by automatic annotation (unreviewed entries).

Sub-pathway: ppGpp from GTP
Step 1 of 2: GTP diphosphokinase (EC 2.7.6.5). Genes: RUMLAC_02399 (B5CSE1)
  GTP + ATP = guanosine 3'-diphosphate 5'-triphosphate + AMP [RHEA:22088]

Not placed at a step:
Other members. Genes: RUMLAC_01625 (B5CQ80), RUMLAC_02019 (B5CRB8), RUMLAC_02345 (B5CS87)
